# RNA degradation - Desulfovibrio sp. G11
KEGG pathway def03018
Organism: Desulfovibrio sp. G11 (Prokaryotes > Bacteria > Thermodesulfobacteriota > Desulfovibrio)
The steps and any description are KEGG's general ones. This genome's genes are matched to them by orthology.
Class: Genetic Information Processing > Folding, sorting and degradation

[Genes]
* CNY67_10275: ribonuclease E [K08300; EC 3.1.26.12]
* CNY67_00990: enolase [K01689; EC 4.2.1.11]
* pnp (CNY67_00290): polyribonucleotide nucleotidyltransferase [K00962; EC 2.7.7.8]
* rnr (CNY67_10550): ribonuclease R [K12573; EC 3.1.13.1]
* CNY67_03845: RNA helicase [K05592; EC 5.6.2.7]
* CNY67_12700: ATP-dependent helicase [K05592; EC 5.6.2.7]
* CNY67_05995: transcription termination factor Rho [K03628]
* rny (CNY67_04280): ribonuclease Y [K18682; EC 3.1.-.-]
* CNY67_09875: ribonuclease J [K12574; EC 3.1.-.-]
* CNY67_06185: diphosphate--fructose-6-phosphate 1-phosphotransferase [K00850; EC 2.7.1.11]
* CNY67_01325: molecular chaperone DnaK [K04043]
* groL (CNY67_05240): molecular chaperone GroEL [K04077; EC 5.6.1.7]
* CNY67_12200: HD domain-containing protein [K00970; EC 2.7.7.19]
